Pentose and glucuronate interconversion in Monoglobus pectinilyticus

Class: Carbohydrate metabolism. Proteins placed by automatic annotation (unreviewed entries).

Member: mannonate dehydratase (EC 4.2.1.8). Genes: B9O19_01674 (A0A2K9P3N3), B9O19_01673 (A0A2K9P4T1)
  D-mannonate = 2-dehydro-3-deoxy-D-gluconate + H2O [RHEA:20097]
Member: glucuronate isomerase (EC 5.3.1.12). Genes: uxaC (B9O19_00876, A0A2K9P1B7)
  aldehydo-D-galacturonate = keto-D-tagaturonate [RHEA:27702]
  D-glucuronate = D-fructuronate [RHEA:13049]
